A KEGG organism pathway
Organism: Corynebacterium choanae (Prokaryotes > Bacteria > Actinomycetota > Corynebacterium)
Derived from the reference map by orthology, which does not show that the pathway is active here.

## Genes
* rpoB (CCHOA_10275): DNA-directed RNA polymerase subunit beta [K03043; EC 2.7.7.6]
* rpoC (CCHOA_10270): DNA-directed RNA polymerase subunit beta' [K03046; EC 2.7.7.6]
* rpoA (CCHOA_09505): DNA-directed RNA polymerase subunit alpha [K03040; EC 2.7.7.6]
* rpoZ (CCHOA_06265): DNA-directed RNA polymerase subunit omega [K03060; EC 2.7.7.6]

The pathway described above: RNA polymerase - Corynebacterium choanae
KEGG pathway ccho03020
Class: Genetic Information Processing > Transcription
